Pathway: N-Glycan biosynthesis - Phragmites australis (common reed)
KEGG pathway paua00510
Organism: Phragmites australis (common reed) (Eukaryotes > Plants > Monocots > Grass family)
The steps and any description are KEGG's general ones. This genome's genes are matched to them by orthology.
Class: Metabolism > Glycan biosynthesis and metabolism

N-glycan precursor biosynthesis (module M00055, complete in this genome)
Step 1: Dolichyl phosphate => N-Acetyl-D-glucosaminyldiphosphodolichol. UDP-N-acetyl-alpha-D-glucosamine + Dolichyl phosphate <=> UMP + N-Acetyl-D-glucosaminyldiphosphodolichol (R05969, EC 2.7.8.15). Catalysed by UDP-N-acetylglucosamine--dolichyl-phosphate N-acetylglucosaminephosphotransferase: 133890629, 133892693.
Step 2: N-Acetyl-D-glucosaminyldiphosphodolichol => N,N'-Chitobiosyldiphosphodolichol. UDP-N-acetyl-D-glucosamine + N-Acetyl-D-glucosaminyldiphosphodolichol <=> UDP + N,N'-Chitobiosyldiphosphodolichol (R05970, EC 2.4.1.141). Catalysed by beta-1,4-N-acetylglucosaminyltransferase: 133889851, 133923999; beta-1,4-N-acetylglucosaminyltransferase: 133919553, 133921490.
Step 3: N,N'-Chitobiosyldiphosphodolichol => (GlcNAc)2 (Man)1 (PP-Dol)1. GDP-D-mannose + N,N'-Chitobiosyldiphosphodolichol <=> GDP + G00003 (R05972, EC 2.4.1.142). Catalysed by beta-1,4-mannosyltransferase: 133911734, 133914850.
Step 4: (GlcNAc)2 (Man)1 (PP-Dol)1 => (GlcNAc)2 (Man)2 (PP-Dol)1. GDP-D-mannose + G00003 <=> GDP + G00004 (R05973, EC 2.4.1.132). Catalysed by alpha-1,3/alpha-1,6-mannosyltransferase: 133888769.
Step 5: (GlcNAc)2 (Man)2 (PP-Dol)1 => (GlcNAc)2 (Man)3 (PP-Dol)1. GDP-D-mannose + G00004 <=> GDP + G00005 (R06238, EC 2.4.1.257). Catalysed by alpha-1,3/alpha-1,6-mannosyltransferase: 133888769.
Step 6: (GlcNAc)2 (Man)3 (PP-Dol)1 => (GlcNAc)2 (Man)4 (PP-Dol)1. G00005 + GDP-D-mannose <=> G10526 + GDP (R06127, EC 2.4.1.131). Catalysed by alpha-1,2-mannosyltransferase: 133906513.
Step 7: (GlcNAc)2 (Man)4 (PP-Dol)1 => (GlcNAc)2 (Man)5 (PP-Dol)1. G10526 + GDP-D-mannose <=> G00006 + GDP (R06128, EC 2.4.1.131). Catalysed by alpha-1,2-mannosyltransferase: 133906513.
Step 8: (GlcNAc)2 (Man)5 (PP-Dol)1 => (GlcNAc)2 (Man)6 (PP-Dol)1. Dolichyl phosphate D-mannose + G00006 <=> Dolichyl phosphate + G10595 (R06258, EC 2.4.1.258). Catalysed by alpha-1,3-mannosyltransferase: 133886655, 133897320.
Step 9: (GlcNAc)2 (Man)6 (PP-Dol)1 => (GlcNAc)2 (Man)7 (PP-Dol)1. Dolichyl phosphate D-mannose + G10595 <=> Dolichyl phosphate + G10596 (R06259, EC 2.4.1.259). Catalysed by alpha-1,2-mannosyltransferase: 133893214.
Step 10: (GlcNAc)2 (Man)7 (PP-Dol)1 => (GlcNAc)2 (Man)8 (PP-Dol)1. Dolichyl phosphate D-mannose + G10596 <=> Dolichyl phosphate + G10597 (R06260, EC 2.4.1.260). Catalysed by alpha-1,6-mannosyltransferase: 133888265.
Step 11: (GlcNAc)2 (Man)8 (PP-Dol)1 => (GlcNAc)2 (Man)9 (PP-Dol)1. Dolichyl phosphate D-mannose + G10597 <=> Dolichyl phosphate + G00007 (R06261, EC 2.4.1.261). Catalysed by alpha-1,2-mannosyltransferase: 133893214.
Step 12: From the substrate of step 1: Dolichyl phosphate => Dolichyl beta-D-glucosyl phosphate. UDP-glucose + Dolichyl phosphate <=> UDP + Dolichyl beta-D-glucosyl phosphate (R01005, EC 2.4.1.117). Catalysed by dolichyl-phosphate beta-glucosyltransferase: 133913664, 133915130.
Step 13: Dolichyl beta-D-glucosyl phosphate + (GlcNAc)2 (Man)9 (PP-Dol)1 => (Glc)1 (GlcNAc)2 (Man)9 (PP-Dol)1. Dolichyl D-glucosyl phosphate + G00007 <=> Dolichyl phosphate + G10598 (R06262, EC 2.4.1.267). Catalysed by alpha-1,3-glucosyltransferase: 133912432.
Step 14: (Glc)1 (GlcNAc)2 (Man)9 (PP-Dol)1 => (Glc)2 (GlcNAc)2 (Man)9 (PP-Dol)1. Dolichyl D-glucosyl phosphate + G10598 <=> Dolichyl phosphate + G10599 (R06263, EC 2.4.1.265). Catalysed by alpha-1,3-glucosyltransferase: 133919538.
Step 15: (Glc)2 (GlcNAc)2 (Man)9 (PP-Dol)1 => (Glc)3 (GlcNAc)2 (Man)9 (PP-Dol)1. Dolichyl D-glucosyl phosphate + G10599 <=> Dolichyl phosphate + G00008 (R06264, EC 2.4.1.256). Catalysed by alpha-1,2-glucosyltransferase: 133888456, 133925538.

N-glycan precursor trimming (module M00073, complete in this genome)
Step 1: (Glc)3 (GlcNAc)2 (Man)9 (Asn)1 => (Glc)2 (GlcNAc)2 (Man)9 (Asn)1. H2O + G00009 <=> beta-D-Glucose + G00171 (R05979, EC 3.2.1.106). Catalysed by mannosyl-oligosaccharide glucosidase: 133927452.
Step 2: (Glc)2 (GlcNAc)2 (Man)9 (Asn)1 => (Glc)1 (GlcNAc)2 (Man)9 (Asn)1. H2O + G00171 <=> D-Glucose + G00010 (R05980, EC 3.2.1.207). Catalysed by mannosyl-oligosaccharide alpha-1,3-glucosidase: 133911914, 133916637.
Step 3: (Glc)1 (GlcNAc)2 (Man)9 (Asn)1 => (GlcNAc)2 (Man)9 (Asn)1. H2O + G00010 <=> D-Glucose + G00011 (R05981, EC 3.2.1.207). Catalysed by mannosyl-oligosaccharide alpha-1,3-glucosidase: 133911914, 133916637.
Step 4: (GlcNAc)2 (Man)9 (Asn)1 => (GlcNAc)2 (Man)8 (Asn)1. H2O + G00011 <=> D-Mannose + G10694 (R06722, EC 3.2.1.209). Catalysed by endoplasmic reticulum Man9GlcNAc2 1,2-alpha-mannosidase: 133884689.
Step 5: (GlcNAc)2 (Man)8 (Asn)1 => (GlcNAc)2 (Man)5 (Asn)1. G10694 + 3 H2O <=> G00012 + 3 D-Mannose (R12479, EC 3.2.1.113). Catalysed by mannosyl-oligosaccharide alpha-1,2-mannosidase: 133888181, 133895876, 133924924.

Further reactions
(GlcNAc)3 (Man)5 (Asn)1 => (GlcNAc)3 (Man)3 (Asn)1. G00013 + 2 H2O <=> G00014 + 2 alpha-D-Mannose (R05984, EC 3.2.1.114). Catalysed by alpha-mannosidase II: 133926596, 133930537.
(GlcNAc)3 (Man)3 (Asn)1 => (GlcNAc)4 (Man)3 (Asn)1. UDP-N-acetyl-D-glucosamine + G00014 <=> UDP + G00015 (R05985, EC 2.4.1.143). Catalysed by alpha-1,6-mannosyl-glycoprotein beta-1,2-N-acetylglucosaminyltransferase: 133921008.
(GlcNAc)4 (Man)3 (Asn)1 => (GlcNAc)5 (Man)3 (Asn)1. UDP-N-acetyl-D-glucosamine + G00015 <=> UDP + G00019 (R05986, EC 2.4.1.144). Catalysed by beta-1,4-mannosyl-glycoprotein beta-1,4-N-acetylglucosaminyltransferase: 133888147, 133905315, 133906632, 133919210, 133921847, 133924422.
(Glc)3 (GlcNAc)2 (Man)9 (PP-Dol)1 + Protein asparagine => Dolichyl diphosphate + (Glc)3 (GlcNAc)2 (Man)9 (Asn)1. Protein asparagine + G00008 <=> Dolichyl diphosphate + G00009 (R05976, EC 2.4.99.18). Catalysed by dolichyl-diphosphooligosaccharide---protein glycosyltransferase: 133884682, 133888064, 133925263, 133929244; dolichyl-diphosphooligosaccharide---protein glycosyltransferase subunit 2 (ribophorin II): 133909430; dolichyl-diphosphooligosaccharide---protein glycosyltransferase subunit DDOST/WBP1: 133892366; transmembrane protein 258: 133883740.
Dolichol => Dolichyl phosphate. CTP + Dolichol <=> CDP + Dolichyl phosphate (R01018, EC 2.7.1.108). Catalysed by dolichol kinase: 133918353, 133922679.
GDP-mannose + Dolichyl phosphate => Dolichyl phosphate D-mannose. GDP-mannose + Dolichyl phosphate <=> GDP + Dolichyl phosphate D-mannose (R01009, EC 2.4.1.83). Catalysed by dolichol-phosphate mannosyltransferase: 133913681, 133915108; dolichol phosphate-mannose biosynthesis regulatory protein: 133886614.
(GlcNAc)2 (Man)5 (Asn)1 => (GlcNAc)3 (Man)5 (Asn)1. UDP-N-acetyl-D-glucosamine + G00012 <=> UDP + G00013 (R05983, EC 2.4.1.101). Catalysed by alpha-1,3-mannosyl-glycoprotein beta-1,2-N-acetylglucosaminyltransferase: 133903932, 133913644.
Dolichyl diphosphate => Dolichyl phosphate. Dolichyl diphosphate + H2O <=> Dolichyl phosphate + Orthophosphate (R01004, EC 3.6.1.43). Catalysed by dolichyldiphosphatase: 133912251, 133916337.
Polyprenol => Dolichol. Dolichol + NADP+ <=> Polyprenol + NADPH + H+ (R12299, EC 1.3.1.94). Catalysed by 3-oxo-5-alpha-steroid 4-dehydrogenase 3 / polyprenol reductase: 133889449.
ditrans,polycis-Polyprenal => Dolichal. Dolichal + NADP+ <=> ditrans,polycis-Polyprenal + NADPH + H+ (R13444, EC 1.3.1.94). Catalysed by 3-oxo-5-alpha-steroid 4-dehydrogenase 3 / polyprenol reductase: 133889449.

Interactions and regulation (reference wiring, genes placed by orthology)
Key: -> activation, -| inhibition, => induced expression, =| repressed expression, --- binding, -+- dissociation, ..> indirect effect, -/- lost interaction, ... state change.
133884689 [MAN1B] is linked to 133888181 [MAN1A_C]/133895876 [MAN1A_C]/133924924 [MAN1A_C] (relation type not given)
133888181 [MAN1A_C]/133895876 [MAN1A_C]/133924924 [MAN1A_C] is linked to 133903932 [MGAT1]/133913644 [MGAT1] (relation type not given)

Modules complete in this genome
N-glycan precursor biosynthesis (M00055)
N-glycosylation by oligosaccharyltransferase (M00072)
N-glycan precursor trimming (M00073)
